One subsystem of EMBL GEMs Xenorhabdus innexi HGB1681 deposited as PTA 6826 in the American Type Culture Collection, a genome-scale metabolic model of Xenorhabdus innexi HGB1681 deposited as PTA 6826 in the American Type Culture Collection: 3 reactions and 2 genes.
The model file names no subsystems; reactions are grouped by the subsystem or pathway that their identifiers have in BiGG, VMH, KEGG or MetaCyc, so a group may be only a fragment of its pathway.

1. Glycine C acetyltransferase  irreversible, EC 2.3.1.37
   L-2-Amino-3-oxobutanoate + CoA => Acetyl-CoA + Glycine  (cytosol)
   Genes: WP_086954903.1

2. L-allo-Threonine Aldolase, EC 4.1.2.5
   L-Allo-threonine => Acetaldehyde + Glycine  (cytosol)
   Genes: WP_086956070.1

3. Threonine aldolase, EC 4.1.2.5
   L-Threonine => Acetaldehyde + Glycine  (cytosol)
   Genes: WP_086956070.1

Subsystem: Glycine, serine, alanine, and threonine metabolism